Phosphatidylglycerol biosynthesis in Hyalella azteca

Class: Phospholipid metabolism. Proteins placed by automatic annotation (unreviewed entries).

Sub-pathway: phosphatidylglycerol from CDP-diacylglycerol
Step 1 of 2: CDP-diacylglycerol--glycerol-3-phosphate 1-phosphatidyltransferase (EC 2.7.8.5). Genes: LOC108672411 (A0A8B7NPD1)
  a CDP-1,2-diacyl-sn-glycerol + sn-glycerol 3-phosphate = a 1,2-diacyl-sn-glycero-3-phospho-(1'-sn-glycero-3'-phosphate) + CMP + H(+) [RHEA:12593]
